EMBL GEMs Mahella australiensis 50 1 BON: Membrane Lipid Metabolism
Organism: Mahella australiensis 50 1 BON
28 reactions and 9 genes.
The model file names no subsystems; reactions are grouped by the subsystem or pathway that their identifiers have in BiGG, VMH, KEGG or MetaCyc, so a group may be only a fragment of its pathway.

reaction | equation | compartment | EC | gene rule | PMID
ACCOAC: Acetyl-CoA carboxylase | Acetyl-CoA + ATP + Bicarbonate -> ADP + H+ + Malonyl-CoA + Phosphate | cytosol | 6.4.1.2 | WP_013780590.1 and WP_013780592.1 | -
MCOATA: Malonyl-CoA-ACP transacylase | Acyl carrier protein + Malonyl-CoA <-> Coenzyme A + Malonyl-[acyl-carrier protein] | cytosol | 2.3.1.86 | WP_013780675.1 or (WP_013780675.1 and WP_041643871.1) | -
KAS14: Beta-ketoacyl-ACP synthase | Acetyl-ACP + H+ + Malonyl-[acyl-carrier protein] -> Acyl carrier protein + Acetoacetyl-ACP + CO2 | cytosol | 2.3.1.86 | WP_013780673.1 or WP_013780678.1 or (WP_013780673.1 and WP_013780678.1) | -
ACOATA: Acetyl-CoA ACP transacylase | Acyl carrier protein + Acetyl-CoA <-> Acetyl-ACP + Coenzyme A | cytosol | 2.3.1.86 | WP_013780673.1 or WP_013780678.1 | -
KAS15: Beta-ketoacyl-ACP synthase (2) | Acetyl-CoA + H+ + Malonyl-[acyl-carrier protein] -> Acetoacetyl-ACP + CO2 + Coenzyme A | cytosol | 2.3.1.180 | WP_013780673.1 or WP_013780678.1 or (WP_013780673.1 and WP_013780678.1) | -
KAS16: 3-hydroxy-myristoyl-ACP synthesis | Dodecanoyl-ACP (n-C12:0ACP) + 2 H+ + Malonyl-[acyl-carrier protein] + Nicotinamide adenine dinucleotide phosphate - reduced -> (R)-3-Hydroxytetradecanoyl-[acyl-carrier protein] + Acyl carrier protein + CO2 + Nicotinamide adenine dinucleotide phosphate | cytosol | - | (WP_013780673.1 and WP_013780678.1 and WP_013781699.1) or (WP_013780673.1 and WP_013780678.1 and WP_041644366.1) | -
MACPD: Malonyl-ACP decarboxylase | H+ + Malonyl-[acyl-carrier protein] -> Acetyl-ACP + CO2 | cytosol | 4.1.1.87 | WP_013780673.1 or WP_013780678.1 | -
ACOAD1f: Acyl-CoA dehydrogenase (butanoyl-CoA) | Butanoyl-CoA + Flavin adenine dinucleotide oxidized <-> Crotonoyl-CoA + Flavin adenine dinucleotide reduced | cytosol | 1.3.99.3 | - | -
ACOAD2f: Acyl-CoA dehydrogenase (hexanoyl-CoA) | Flavin adenine dinucleotide oxidized + Hexanoyl-CoA (n-C6:0CoA) <-> Flavin adenine dinucleotide reduced + Trans-Hex-2-enoyl-CoA | cytosol | 1.3.99.3 | - | -
CTECOAI6: 3-cis-2-trans-enoyl-CoA isomerase | Tetradecenoyl-CoA (n-C14:1CoA) <-> Trans-Tetradec-2-enoyl-CoA | cytosol | 5.3.3.8 | WP_013779702.1 | -
CTECOAI7: 3-cis-2-trans-enoyl-CoA isomerase | Hexadecenoyl-CoA (n-C16:1CoA) <-> Trans-Hexadec-2-enoyl-CoA | cytosol | 5.3.3.8 | WP_013779702.1 | -
CTECOAI8: 3-cis-2-trans-enoyl-CoA isomerase | Octadecenoyl-CoA (n-C18:1CoA) <-> Trans-Octadec-2-enoyl-CoA | cytosol | 5.3.3.8 | WP_013779702.1 | -
HACD1: 3-hydroxyacyl-CoA dehydrogenase (acetoacetyl-CoA) | Acetoacetyl-CoA + H+ + Nicotinamide adenine dinucleotide - reduced <-> (S)-3-Hydroxybutanoyl-CoA + Nicotinamide adenine dinucleotide | cytosol | 1.1.1.35 | - | -
HACD1i: 3-hydroxyacyl-CoA dehydrogenase (acetoacetyl-CoA) | (S)-3-Hydroxybutanoyl-CoA + Nicotinamide adenine dinucleotide -> Acetoacetyl-CoA + H+ + Nicotinamide adenine dinucleotide - reduced | cytosol | 1.1.1.35 | WP_013779702.1 | -
HACD2: 3-hydroxyacyl-CoA dehydrogenase (3-oxohexanoyl-CoA) | 3-Oxohexanoyl-CoA + H+ + Nicotinamide adenine dinucleotide - reduced <-> (S)-3-Hydroxyhexanoyl-CoA + Nicotinamide adenine dinucleotide | cytosol | 1.1.1.35 | - | -
HACD2i: 3-hydroxyacyl-CoA dehydrogenase (3-oxohexanoyl-CoA) | (S)-3-Hydroxyhexanoyl-CoA + Nicotinamide adenine dinucleotide -> 3-Oxohexanoyl-CoA + H+ + Nicotinamide adenine dinucleotide - reduced | cytosol | 1.1.1.35 | WP_013779702.1 | -
HACD3: 3-hydroxyacyl-CoA dehydrogenase (3-oxooctanoyl-CoA) | 3-Oxooctanoyl-CoA + H+ + Nicotinamide adenine dinucleotide - reduced <-> (S)-3-Hydroxyoctanoyl-CoA + Nicotinamide adenine dinucleotide | cytosol | 1.1.1.35 | - | -
HACD3i: 3-hydroxyacyl-CoA dehydrogenase (3-oxooctanoyl-CoA) | (S)-3-Hydroxyoctanoyl-CoA + Nicotinamide adenine dinucleotide -> 3-Oxooctanoyl-CoA + H+ + Nicotinamide adenine dinucleotide - reduced | cytosol | 1.1.1.35 | WP_013779702.1 | -
HACD4: 3-hydroxyacyl-CoA dehydrogenase (3-oxodecanoyl-CoA) | 3-Oxodecanoyl-CoA + H+ + Nicotinamide adenine dinucleotide - reduced <-> (S)-3-Hydroxydecanoyl-CoA + Nicotinamide adenine dinucleotide | cytosol | 1.1.1.35 | - | -
HACD4i: 3-hydroxyacyl-CoA dehydrogenase (3-oxodecanoyl-CoA) | (S)-3-Hydroxydecanoyl-CoA + Nicotinamide adenine dinucleotide -> 3-Oxodecanoyl-CoA + H+ + Nicotinamide adenine dinucleotide - reduced | cytosol | 1.1.1.35 | WP_013779702.1 | -
HACD5: 3-hydroxyacyl-CoA dehydrogenase (3-oxododecanoyl-CoA) | 3-Oxododecanoyl-CoA + H+ + Nicotinamide adenine dinucleotide - reduced <-> (S)-3-Hydroxydodecanoyl-CoA + Nicotinamide adenine dinucleotide | cytosol | 1.1.1.35 | - | -
HACD5i: 3-hydroxyacyl-CoA dehydrogenase (3-oxododecanoyl-CoA) | (S)-3-Hydroxydodecanoyl-CoA + Nicotinamide adenine dinucleotide -> 3-Oxododecanoyl-CoA + H+ + Nicotinamide adenine dinucleotide - reduced | cytosol | 1.1.1.35 | WP_013779702.1 | -
HACD6: 3-hydroxyacyl-CoA dehydrogenase (3-oxotetradecanoyl-CoA) | 3-Oxotetradecanoyl-CoA + H+ + Nicotinamide adenine dinucleotide - reduced <-> (S)-3-Hydroxytetradecanoyl-CoA + Nicotinamide adenine dinucleotide | cytosol | 1.1.1.35 | - | -
HACD6i: 3-hydroxyacyl-CoA dehydrogenase (3-oxotetradecanoyl-CoA) | (S)-3-Hydroxytetradecanoyl-CoA + Nicotinamide adenine dinucleotide -> 3-Oxotetradecanoyl-CoA + H+ + Nicotinamide adenine dinucleotide - reduced | cytosol | 1.1.1.35 | WP_013779702.1 | -
HACD7: 3-hydroxyacyl-CoA dehydrogenase (3-oxohexadecanoyl-CoA) | 3-Oxohexadecanoyl-CoA + H+ + Nicotinamide adenine dinucleotide - reduced <-> (S)-3-Hydroxyhexadecanoyl-CoA + Nicotinamide adenine dinucleotide | cytosol | 1.1.1.35 | - | -
HACD7i: 3-hydroxyacyl-CoA dehydrogenase (3-oxohexadecanoyl-CoA) | (S)-3-Hydroxyhexadecanoyl-CoA + Nicotinamide adenine dinucleotide -> 3-Oxohexadecanoyl-CoA + H+ + Nicotinamide adenine dinucleotide - reduced | cytosol | 1.1.1.35 | WP_013779702.1 | -
HACD8: 3-hydroxyacyl-CoA dehydrogenase (3-oxooctadecanoyl-CoA), peroxisomal | 3-Oxooctadecanoyl-CoA + H+ + Nicotinamide adenine dinucleotide - reduced <-> (S)-3-Hydroxyoctadecanoyl-CoA + Nicotinamide adenine dinucleotide | cytosol | 1.1.1.35 | - | -
HACD8i: 3-hydroxyacyl-CoA dehydrogenase (3-oxooctadecanoyl-CoA) | (S)-3-Hydroxyoctadecanoyl-CoA + Nicotinamide adenine dinucleotide -> 3-Oxooctadecanoyl-CoA + H+ + Nicotinamide adenine dinucleotide - reduced | cytosol | 1.1.1.35 | WP_013779702.1 | -

Genes: WP_013780590.1, WP_013780592.1, WP_013780673.1, WP_013780678.1, WP_013779702.1, WP_013781699.1, WP_041644366.1, WP_013780675.1, WP_041643871.1